One subsystem of EMBL GEMs Urmitella timonensis Marseille P2918, a genome-scale metabolic model of Urmitella timonensis Marseille P2918: 19 reactions and 20 genes.
The model file names no subsystems; reactions are grouped by the subsystem or pathway that their identifiers have in BiGG, VMH, KEGG or MetaCyc, so a group may be only a fragment of its pathway.

1. Enolase, EC 4.2.1.11
   D-Glycerate 2-phosphate ⇌ H2O + Phosphoenolpyruvate  (cytosol)
   Genes: WP_072510616.1

2. Pyruvate kinase, EC 2.7.1.40
   ADP + H+ + Phosphoenolpyruvate → ATP + Pyruvate  (cytosol)
   Genes: WP_072509462.1

3. L-lactate dehydrogenase, EC 1.1.1.27
   L-Lactate + Nicotinamide adenine dinucleotide ⇌ H+ + Nicotinamide adenine dinucleotide - reduced + Pyruvate  (cytosol)
   Genes: WP_072509371.1

4. Hexokinase (D-glucose:ATP), EC 2.7.1.2
   ATP + D-Glucose → ADP + D-Glucose 6-phosphate + H+  (cytosol)
   Genes: WP_072509864.1

5. Glucose-6-phosphate isomerase, EC 5.3.1.9
   D-Glucose 6-phosphate ⇌ D-Fructose 6-phosphate  (cytosol)
   Genes: WP_072509214.1

6. Phosphofructokinase, EC 2.7.1.11
   ATP + D-Fructose 6-phosphate → ADP + D-Fructose 1,6-bisphosphate + H+  (cytosol)
   Genes: WP_072509213.1 or WP_072509392.1

7. Fructose-bisphosphate aldolase, EC 4.1.2.13
   D-Fructose 1,6-bisphosphate ⇌ Dihydroxyacetone phosphate + Glyceraldehyde 3-phosphate  (cytosol)
   Genes: WP_072509228.1

8. Triose-phosphate isomerase, EC 5.3.1.1
   Dihydroxyacetone phosphate ⇌ Glyceraldehyde 3-phosphate  (cytosol)
   Genes: WP_072509619.1 or WP_072509620.1

9. Glyceraldehyde-3-phosphate dehydrogenase, EC 1.2.1.59
   Glyceraldehyde 3-phosphate + Nicotinamide adenine dinucleotide + Phosphate ⇌ 3-Phospho-D-glyceroyl phosphate + H+ + Nicotinamide adenine dinucleotide - reduced  (cytosol)
   Genes: WP_072509618.1

10. Phosphoglycerate kinase, EC 2.7.2.3
   3-Phospho-D-glycerate + ATP ⇌ 3-Phospho-D-glyceroyl phosphate + ADP  (cytosol)
   Genes: WP_072509619.1

11. Fructose-bisphosphatase, EC 3.1.3.11
   D-Fructose 1,6-bisphosphate + H2O → D-Fructose 6-phosphate + Phosphate  (cytosol)
   Genes: WP_072509587.1

12. PEPCK re, EC 4.1.1.32
   GTP + Oxaloacetate → CO2 + GDP + Phosphoenolpyruvate  (cytosol)
   Genes: WP_072510514.1

13. Phosphoglycerate mutase, EC 5.4.2.12
   D-Glycerate 2-phosphate ⇌ 3-Phospho-D-glycerate  (cytosol)
   Genes: WP_072510433.1 or WP_072510560.1

14. 1,4-alpha-glucan branching enzyme (glycogen -> bglycogen), EC 2.4.1.18
   Glycogen → Branching glycogen  (cytosol)
   Genes: WP_072510079.1

15. Glycogen phosphorylase, EC 2.4.1.1
   Branching glycogen + Phosphate → D-Glucose 1-phosphate  (cytosol)
   Genes: WP_072510034.1

16. Glucose-1-phosphate adenylyltransferase, EC 2.7.7.27
   ATP + D-Glucose 1-phosphate + H+ → ADPglucose + Diphosphate  (cytosol)
   Genes: WP_072509812.1

17. Glycogen synthase (ADPGlc), EC 2.4.1.21
   ADPglucose → ADP + Glycogen + H+  (cytosol)
   Genes: WP_072510224.1

18. Glycogen phosphorylase
   Glycogen + Phosphate → D-Glucose 1-phosphate  (cytosol)
   Genes: WP_072510034.1 or WP_072510079.1

19. Glycogen debranching enzyme (bglycogen -> glycogen), EC 2.4.1.18
   Branching glycogen → Glycogen  (cytosol)
   Genes: WP_072509687.1

Subsystem: Glycolysis / Gluconeogenesis